# Apoptosis - fly - Leptidea sinapis (Wood White)
KEGG pathway lsin04214
Organism: Leptidea sinapis (Wood White) (Eukaryotes > Animals > Insects > Lepidoptera)
Projected from a reference pathway through KEGG orthologs, so not all of it need apply to this organism.
Class: Cellular Processes > Cell growth and death

[Interactions and regulation (reference wiring, genes placed by orthology)]
- EcR/USP induces expression of Dronc, Eip74EF, br and Eip93F.
- Eip93F induces expression of Dronc and Caspase1.
- br induces expression of Dronc and Caspase1.
- Eip74EF induces expression of Caspase1.
- 126968998 [BUFFY] inhibits Drp1.
- PEK activates crc.
- Dronc activates Caspase1.
- Caspase1 inhibits bic, 126966585 [LMNB], eIF5 and 126970318 [PARP1]/126970326 [PARP1].
- 126974864 [CASP8]/126974865 [CASP8] activates Caspase1.
- Egfr activates Ras85D.
- Ras85D activates raf.
- raf activates rl.
- Traf4 activates Ask1.
- Ask1 indirectly activates bsk.
- bsk activates Jra by phosphorylation.
- 126976964 [TRAF6] activates Tak1.
- Tak1 activates hep by phosphorylation.
- hep activates bsk by phosphorylation.

[Genes]
- EcR (126976473): ecdysone receptor isoform X1 [K14034]
- USP (126972645): protein ultraspiracle homolog isoform X1 [K14030]
- Dronc (126965661): caspase Dronc isoform X1 [K20009; EC 3.4.22.-]
- Eip74EF (126964517): ecdysone-induced protein 74EF-like isoform X1 [K09428]
- br (126979541): broad-complex core protein isoform X1 [K02174]
- Eip93F (126979707): mushroom body large-type Kenyon cell-specific protein 1 isoform X1 [K20015]
- Caspase1 (126966533): caspase-1-like [K04397; EC 3.4.22.60]
- 126968998: anti-apoptotic protein NR13-like isoform X1 [K20017]
- Drp1 (126970624): dynamin-1-like protein isoform X1 [K17065; EC 3.6.5.5]
- Marf (126964459): transmembrane GTPase Marf [K06030; EC 3.6.5.-]
- 126966283: cytochrome c [K08738]
- 126972313: translocator protein-like isoform X1 [K05770]
- 126972315: translocator protein-like [K05770]
- 126978069: apoptosis-inducing factor 1, mitochondrial-like [K04727; EC 1.-.-.-]
- aif (126978104): apoptosis-inducing factor 1, mitochondrial-like [K04727; EC 1.-.-.-]
- Miro (126976588): mitochondrial Rho GTPase isoform X1 [K07870; EC 3.6.5.-]
- Prx4 (126968984): peroxiredoxin [K03386; EC 1.11.1.24]
- PEK (126975439): eukaryotic translation initiation factor 2-alpha kinase [K08860; EC 2.7.11.1]
- crc (126970169): activating transcription factor of chaperone [K04374]
- HtrA2 (126977177): serine protease HTRA2, mitochondrial [K08669; EC 3.4.21.108]
- 126974864: caspase-8-like [K04398; EC 3.4.22.61]
- 126974865: caspase-8-like [K04398; EC 3.4.22.61]
- Casp-4 (126967650): caspase-1-like isoform X1 [K20008; EC 3.4.22.-]
- bic (126972314): transcription factor BTF3 homolog 4-like [K01527]
- eIF5 (126966716): eukaryotic translation initiation factor 5 [K03262]
- 126966585: lamin-C-like [K07611]
- 126970318: poly [ADP-ribose] polymerase [K24070; EC 2.4.2.30]
- 126970326: poly [ADP-ribose] polymerase-like isoform X1 [K24070; EC 2.4.2.30]
- Egfr (126978837): epidermal growth factor receptor isoform X1 [K04361; EC 2.7.10.1]
- Ras85D (126965333): GTPase HRas [K07827]
- raf (126964496): raf homolog serine/threonine-protein kinase Raf isoform X1 [K04365; EC 2.7.11.1]
- rl (126974872): mitogen-activated protein kinase 1 [K04371; EC 2.7.11.24]
- hpo (126976327): serine/threonine-protein kinase 4 isoform X1 [K04412]
- sav (126972552): scaffold protein salvador [K16686]
- wts (126976061): serine/threonine-protein kinase Warts [K08791; EC 2.7.11.1]
- Traf4 (126974947): TNF receptor-associated factor 4 isoform X1 [K09848]
- Ask1 (126965508): mitogen-activated protein kinase kinase kinase 15 isoform X1 [K04426; EC 2.7.11.25]
- 126976964: TNF receptor-associated factor 6-A-like isoform X1 [K03175; EC 2.3.2.27]
- Tak1 (126977464): mitogen-activated protein kinase kinase kinase 7 [K04427; EC 2.7.11.25]
- hep (126964644): dual specificity mitogen-activated protein kinase kinase 7-like isoform X1 [K04431; EC 2.7.12.2]
- bsk (126965302): stress-activated protein kinase JNK isoform X1 [K04440; EC 2.7.11.24]
- Jra (126978009): transcription factor JunD [K04448]
- mei-41 (126972279): serine/threonine-protein kinase ATR isoform X1 [K06640; EC 2.7.11.1]
